Pectin degradation in Fusarium kuroshium

Class: Glycan metabolism. Proteins placed by automatic annotation (unreviewed entries).

Sub-pathway: 2-dehydro-3-deoxy-D-gluconate from pectin
Step 1 of 5: pectinesterase (EC 3.1.1.11). Genes: CDV36_002339 (A0A3M2SLJ7), CDV36_000010 (A0A3M2SS48), CDV36_000067 (A0A3M2SSD3)
  [(1->4)-alpha-D-galacturonosyl methyl ester](n) + n H2O = [(1->4)-alpha-D-galacturonosyl](n) + n methanol + n H(+) [RHEA:22380]
